MapMan bin: Vesicle trafficking > multi-pathway trafficking regulation > target membrane fusion > SNARE membrane fusion complexes > Qc-type SNARE components > Bs14-group component
Species: Manihot esculenta
Database: MapMan bin assignment (MapMan store resource 540)
Identifier: 22.5.3.1.4.4
Parent bin: Vesicle trafficking > multi-pathway trafficking regulation > target membrane fusion > SNARE membrane fusion complexes > Qc-type SNARE components

Genes assigned to this bin (4):
LOC110601732, LOC110610955, LOC110612302, LOC110614437
